Organism: Ruminococcus champanellensis 18P13 = JCM 17042. Proteins placed by automatic annotation (unreviewed entries).

Sub-pathway: L-homoserine from L-aspartate
Step 1 of 3: aspartate kinase (EC 2.7.2.4). Genes: RUM_04300 (D4LAL9)
  L-aspartate + ATP = 4-phospho-L-aspartate + ADP [RHEA:23776]
Step 3 of 3: homoserine dehydrogenase (EC 1.1.1.3). Genes: RUM_16570 (D4LDP1)
  L-homoserine + NADP(+) = L-aspartate 4-semialdehyde + NADPH + H(+) [RHEA:15761]

Sub-pathway: L-methionine from L-homocysteine (MetH route)
Step 1 of 1: methionine synthase (EC 2.1.1.13). Genes: RUM_22270 (D4LF38)
  (6S)-5-methyl-5,6,7,8-tetrahydrofolate + L-homocysteine = (6S)-5,6,7,8-tetrahydrofolate + L-methionine [RHEA:11172]

Pathway: L-methionine biosynthesis via de novo pathway (amino-acid biosynthesis) in Ruminococcus champanellensis 18P13 = JCM 17042.
